Pathway: Carbon fixation in photosynthetic organisms - Uruburuella testudinis
KEGG pathway ute00710
Organism: Uruburuella testudinis (Prokaryotes > Bacteria > Betaproteobacteria > Uruburuella)
The steps and any description are KEGG's general ones. This genome's genes are matched to them by orthology.
Only part of this genome's gene assignments is listed here.
Class: Metabolism > Energy metabolism

[CAM (Crassulacean acid metabolism), dark (module M00168, complete in this genome)]
1. Phosphoenolpyruvate + CO2 => Oxaloacetate. Orthophosphate + Oxaloacetate <=> H2O + Phosphoenolpyruvate + CO2 (R00345, EC 4.1.1.31). Catalysed by phosphoenolpyruvate carboxylase: ppc (LVJ83_12320).
2. Oxaloacetate => (S)-Malate. (S)-Malate + NAD+ <=> Oxaloacetate + NADH + H+ (R00342, EC 1.1.1.37). Catalysed by malate dehydrogenase: LVJ83_05095.

[Reductive pentose phosphate cycle (Calvin cycle) (module M00165, partly present)]
1. CO2 + D-Ribulose 1,5-bisphosphate => 3-Phospho-D-glycerate. Reaction R00024.
2. 3-Phospho-D-glycerate => 3-Phospho-D-glyceroyl phosphate. ATP + 3-Phospho-D-glycerate <=> ADP + 3-Phospho-D-glyceroyl phosphate (R01512, EC 2.7.2.3). Catalysed by phosphoglycerate kinase: LVJ83_01365.
3. 3-Phospho-D-glyceroyl phosphate => D-Glyceraldehyde 3-phosphate. D-Glyceraldehyde 3-phosphate + Orthophosphate + NAD+ <=> 3-Phospho-D-glyceroyl phosphate + NADH + H+ (R01061, EC 1.2.1.12). Catalysed by glyceraldehyde 3-phosphate dehydrogenase (phosphorylating): gap (LVJ83_00305), gap (LVJ83_03670).
4. D-Glyceraldehyde 3-phosphate <=> Glycerone phosphate (R01015, EC 5.3.1.1). Catalysed by triosephosphate isomerase (TIM): tpiA (LVJ83_11930).
5. D-Glyceraldehyde 3-phosphate + Glycerone phosphate => D-Fructose 1,6-bisphosphate. D-Fructose 1,6-bisphosphate <=> Glycerone phosphate + D-Glyceraldehyde 3-phosphate (R01068, EC 4.1.2.13). Catalysed by fructose-bisphosphate aldolase, class II: fba (LVJ83_01355).
6. D-Fructose 1,6-bisphosphate => D-Fructose 6-phosphate. D-Fructose 1,6-bisphosphate + H2O <=> D-Fructose 6-phosphate + Orthophosphate (R00762, EC 3.1.3.11). Catalysed by fructose-1,6-bisphosphatase I: LVJ83_09150.
7. D-Fructose 6-phosphate + D-Glyceraldehyde 3-phosphate <=> D-Erythrose 4-phosphate + D-Xylulose 5-phosphate (R01067, EC 2.2.1.1). Catalysed by transketolase: LVJ83_01655, LVJ83_01660, tkt (LVJ83_10060).
8. D-Erythrose 4-phosphate + Glycerone phosphate => Sedoheptulose 1,7-bisphosphate. Sedoheptulose 1,7-bisphosphate <=> Glycerone phosphate + D-Erythrose 4-phosphate (R01829, EC 4.1.2.13). Catalysed by fructose-bisphosphate aldolase, class II: fba.
9. From the product of step 7: D-Erythrose 4-phosphate + D-Fructose 6-phosphate => Sedoheptulose 7-phosphate + D-Glyceraldehyde 3-phosphate. Sedoheptulose 7-phosphate + D-Glyceraldehyde 3-phosphate <=> D-Erythrose 4-phosphate + D-Fructose 6-phosphate (R08575, EC 2.2.1.2). Catalysed by transaldolase: tal (LVJ83_02450).
10. From the product of step 8: Sedoheptulose 1,7-bisphosphate => Sedoheptulose 7-phosphate. Reaction R01845.
11. Sedoheptulose 7-phosphate + D-Glyceraldehyde 3-phosphate <=> D-Ribose 5-phosphate + D-Xylulose 5-phosphate (R01641, EC 2.2.1.1). Catalysed by transketolase: LVJ83_01655, LVJ83_01660, tkt.
12. D-Ribose 5-phosphate <=> D-Ribulose 5-phosphate (R01056, EC 5.3.1.6). Catalysed by ribose 5-phosphate isomerase A: rpiA (LVJ83_03705).
13. From the product of step 11: D-Xylulose 5-phosphate => D-Ribulose 5-phosphate. D-Ribulose 5-phosphate <=> D-Xylulose 5-phosphate (R01529, EC 5.1.3.1). Catalysed by ribulose-phosphate 3-epimerase: rpe (LVJ83_06410).
14. D-Ribulose 5-phosphate => D-Ribulose 1,5-bisphosphate. Reaction R01523.

[Further reactions]
* (S)-Malate <=> Pyruvate + CO2. (S)-Malate + NADP+ <=> Pyruvate + CO2 + NADPH + H+ (R00216, EC 1.1.1.40). Catalysed by malate dehydrogenase (oxaloacetate-decarboxylating)(NADP+): LVJ83_06370.

[Modules complete in this genome]
* CAM (Crassulacean acid metabolism), dark (M00168)
